Cell wall organisation > pectin > rhamnogalacturonan I > biosynthesis > rhamnosyltransferase
Oryza brachyantha, MapMan bin assignment (PLAZA 5.0)

Identifier: 21.3.2.1.1
Parent bin: Cell wall organisation > pectin > rhamnogalacturonan I > biosynthesis

Genes assigned to this bin (5):
LOC102699479, LOC102716942, OB01G14170, OB02G38000, OB06G20010
